# Pyrimidine metabolism - Thermosulfidibacter takaii
KEGG pathway ttk00240
Organism: Thermosulfidibacter takaii (Prokaryotes > Bacteria > Thermosulfidibacterota > Thermosulfidibacter)
The steps and any description are KEGG's general ones. This genome's genes are matched to them by orthology.
Class: Metabolism > Nucleotide metabolism

Pyrimidine ribonucleotide biosynthesis, UMP => UDP/UTP,CDP/CTP (module M00052, complete in this genome):
Step 1: UMP <=> UDP. ATP + UMP <=> ADP + UDP (R00158, EC 2.7.4.22). Catalysed by uridylate kinase: pyrH (TST_1640).
Step 2: UDP <=> UTP. ATP + UDP <=> ADP + UTP (R00156, EC 2.7.4.6). Catalysed by nucleoside-diphosphate kinase: ndk (TST_0286).
Step 3: UTP => CTP. ATP + UTP + Ammonia <=> ADP + Orthophosphate + CTP (R00571, EC 6.3.4.2). Catalysed by CTP synthase: pyrG (TST_1221). Alternatively: ATP + UTP + L-Glutamine + H2O <=> ADP + Orthophosphate + CTP + L-Glutamate (R00573, EC 6.3.4.2). Catalysed by CTP synthase: pyrG.
Step 4: CTP <=> CDP. ATP + CDP <=> ADP + CTP (R00570, EC 2.7.4.6). Catalysed by nucleoside-diphosphate kinase: ndk.

De novo pyrimidine biosynthesis, glutamine (+ PRPP) => UMP (module M00051, partly present):
Step 1: L-Glutamine => Carbamoyl phosphate. 2 ATP + L-Glutamine + HCO3- + H2O <=> 2 ADP + Orthophosphate + L-Glutamate + Carbamoyl phosphate (R00575, EC 6.3.5.5). Catalysed by carbamoyl-phosphate synthase large subunit: carB (TST_1061); carbamoyl-phosphate synthase small subunit: carA (TST_0279).
Step 2: Carbamoyl phosphate => N-Carbamoyl-L-aspartate. Carbamoyl phosphate + L-Aspartate <=> Orthophosphate + N-Carbamoyl-L-aspartate (R01397, EC 2.1.3.2). Catalysed by aspartate carbamoyltransferase catalytic subunit: pyrB (TST_0880).
Step 3: N-Carbamoyl-L-aspartate <=> (S)-Dihydroorotate. (S)-Dihydroorotate + H2O <=> N-Carbamoyl-L-aspartate (R01993, EC 3.5.2.3). Catalysed by dihydroorotase: pyrC (TST_0278).
Step 4: (S)-Dihydroorotate <=> Orotate. (S)-Dihydroorotate + NAD+ <=> Orotate + H+ + NADH (R01869, EC 1.3.1.14). Catalysed by dihydroorotate dehydrogenase (NAD+) catalytic subunit: TST_1104.
Step 5: Orotate + 5-Phospho-alpha-D-ribose 1-diphosphate <=> Orotidine 5'-phosphate. Orotidine 5'-phosphate + Diphosphate <=> Orotate + 5-Phospho-alpha-D-ribose 1-diphosphate (R01870, EC 2.4.2.10). Catalysed by orotate phosphoribosyltransferase: TST_0333.
Step 6: Orotidine 5'-phosphate => UMP. Orotidine 5'-phosphate <=> UMP + CO2 (R00965, EC 4.1.1.23). Catalysed by orotidine-5'-phosphate decarboxylase: pyrF (TST_1737).

Pyrimidine deoxyribonucleotide biosynthesis, UDP => dTTP (module M00938, partly present):
Step 1: UDP => dUDP. Reaction R02018. No gene is listed for this step.
Step 2: dUDP <=> dUTP. ATP + dUDP <=> ADP + dUTP (R02331, EC 2.7.4.6). Catalysed by nucleoside-diphosphate kinase: ndk.
Step 3: dUTP => dUMP. dUTP + H2O <=> dUMP + Diphosphate (R02100, EC 3.6.1.23). Catalysed by dUTP diphosphatase: dut (TST_0313).
Step 4: dUMP => dTMP. 5,10-Methylenetetrahydrofolate + dUMP + NADPH + H+ <=> Tetrahydrofolate + dTMP + NADP+ (R06613, EC 2.1.1.148). Catalysed by thymidylate synthase (FAD): thyX (TST_0350).
Step 5: dTMP => dTDP. ATP + dTMP <=> ADP + dTDP (R02094, EC 2.7.4.9). Catalysed by dTMP kinase: tmk (TST_1783).
Step 6: dTDP <=> dTTP. ATP + dTDP <=> ADP + dTTP (R02093, EC 2.7.4.6). Catalysed by nucleoside-diphosphate kinase: ndk.

Further reactions:
  Uracil => UMP. UMP + Diphosphate <=> Uracil + 5-Phospho-alpha-D-ribose 1-diphosphate (R00966, EC 2.4.2.9). Catalysed by pyrimidine operon attenuation protein / uracil phosphoribosyltransferase: pyrR (TST_0879).
  UMP => Uridine. UMP + H2O <=> Uridine + Orthophosphate (R00963, EC 3.1.3.5). Catalysed by 5'/3'-nucleotidase: surE (TST_0485).
  dUMP => dUDP. ATP + dUMP <=> ADP + dUDP (R02098, EC 2.7.4.9). Catalysed by dTMP kinase: tmk.
  dUMP => Deoxyuridine. dUMP + H2O <=> Deoxyuridine + Orthophosphate (R02102, EC 3.1.3.5). Catalysed by 5'/3'-nucleotidase: surE.
  dTMP => Thymidine. dTMP + H2O <=> Thymidine + Orthophosphate (R01569, EC 3.1.3.5). Catalysed by 5'/3'-nucleotidase: surE.
  dTTP => dTMP. dTTP + H2O <=> dTMP + Diphosphate (R11323, EC 3.6.1.9, 3.6.1.-). Catalysed by nucleoside triphosphate diphosphatase: yabN (TST_0862); nucleoside triphosphate pyrophosphatase: maf (TST_1010).
  UTP => UMP. UTP + H2O <=> UMP + Diphosphate (R00662, EC 3.6.1.9, 3.6.1.-). Catalysed by nucleoside triphosphate diphosphatase: yabN; nucleoside triphosphate pyrophosphatase: maf.
  UTP => dUTP. UTP + Formate <=> dUTP + CO2 + H2O (R11635, EC 1.1.98.6). Catalysed by ribonucleoside-triphosphate reductase (formate): nrdD (TST_0620).
  CTP => CMP. CTP + H2O <=> CMP + Diphosphate (R00515, EC 3.6.1.9, 3.6.1.-). Catalysed by nucleoside triphosphate diphosphatase: yabN; nucleoside triphosphate pyrophosphatase: maf.
  CMP => Cytidine. CMP + H2O <=> Cytidine + Orthophosphate (R00511, EC 3.1.3.5). Catalysed by 5'/3'-nucleotidase: surE.
  CMP <=> CDP. ATP + CMP <=> ADP + CDP (R00512, EC 2.7.4.25). Catalysed by CMP/dCMP kinase: cmk (TST_0853).
  dCDP <=> dCTP. ATP + dCDP <=> ADP + dCTP (R02326, EC 2.7.4.6). Catalysed by nucleoside-diphosphate kinase: ndk.
  dCMP => dUMP. dCMP + H2O <=> dUMP + Ammonia (R01663, EC 3.5.4.12). Catalysed by dCMP deaminase: comEB (TST_0530).
  dCMP => Deoxycytidine. dCMP + H2O <=> Deoxycytidine + Orthophosphate (R01664, EC 3.1.3.5). Catalysed by 5'/3'-nucleotidase: surE.
  dCMP <=> dCDP. ATP + dCMP <=> ADP + dCDP (R01665, EC 2.7.4.25). Catalysed by CMP/dCMP kinase: cmk.
  2'-Deoxy-5-hydroxymethylcytidine-5'-diphosphate => 2'-Deoxy-5-hydroxymethylcytidine-5'-triphosphate. 2'-Deoxy-5-hydroxymethylcytidine-5'-diphosphate + ATP <=> 2'-Deoxy-5-hydroxymethylcytidine-5'-triphosphate + ADP (R00139, EC 2.7.4.6). Catalysed by nucleoside-diphosphate kinase: ndk.
  CTP => dCTP. CTP + Formate <=> dCTP + CO2 + H2O (R11636, EC 1.1.98.6). Catalysed by ribonucleoside-triphosphate reductase (formate): nrdD.
  2',3'-Cyclic UMP => 3'-UMP. 2',3'-Cyclic UMP + H2O <=> 3'-UMP (R03538, EC 3.1.4.16). Catalysed by 2',3'-cyclic-nucleotide 2'-phosphodiesterase: TST_0703.
  3'-UMP => Uridine. 3'-UMP + H2O <=> Uridine + Orthophosphate (R01877, EC 3.1.3.6). Catalysed by 5'/3'-nucleotidase: surE.
  2',3'-Cyclic CMP => 3'-CMP. 2',3'-Cyclic CMP + H2O <=> 3'-CMP (R03929, EC 3.1.4.16). Catalysed by 2',3'-cyclic-nucleotide 2'-phosphodiesterase: TST_0703.
  3'-CMP => Cytidine. 3'-CMP + H2O <=> Cytidine + Orthophosphate (R02370, EC 3.1.3.6). Catalysed by 5'/3'-nucleotidase: surE.

Modules complete in this genome:
  Pyrimidine ribonucleotide biosynthesis, UMP => UDP/UTP,CDP/CTP (M00052)
